soybean saponin I biosynthesis

Organism: Linum usitatissimum
Source: FlaxCyc enzyme list, placed on PMN pathways by enzyme name (computationally predicted pathway/genome database)

Identifier: PWY-5203
Pathway class: Triterpenoid Biosynthesis
Linked pathways: (3S)-2,3-epoxy-2,3-dihydrosqualene -> α-amyrin biosynthesis -> lupeol biosynthesis -> epoxysqualene biosynthesis
Evidence in the reference record: computational

Summary (from the reference record of this pathway):
General background: Saponins are glycosides of triterpenoid (this pathway) or steroidal aglycones (phytosterol biosynthesis (plants)) with a varying number of sugar side chains. Saponins are especially enriched in plant epidermal cells forming a protective surfactant that forms a soapy froth when mixed with water [PMID 12188349]. Found among a wide variety of plants legumes constitute a major source of saponins [PMID 12644640]. The saponins isolated from soybean and other legumes, also referred to as soyasaponins, are derived from triterpenoid aglycones such as soyasapogenol A, B, E, medicagenic acid, hederagenin and bayogenin which have been identified through metabolic profiling [PMID 11830145]. Saponins possess a number of biological activities that have been intensively investigated over the last few decades. Extracts of plants rich on saponins have been demonstrated to have allelopathic, antiflammatory, hemolytic, cholesterol lowering [PMID 10540988] and anticancer properties [PMID 15134504] but are also known to reduce the digestibility in ruminants [PMID 8726748] [PMID 10552705] and to be generally toxic to cold blooded animals and insects. The diversity in conjugation of saponins increases the biological activity of those compounds compared to their aglycone (sapogenin) complements [PMID 11344312]. In addition, saponin has been successfully tested as a cleaning agent for remediation of heavy metal contaminated soils [PMID 12365835]. However, the physiological significance of saponins in plants remains poorly understood and requires further research. About the pathway: The first committed step in the biosynthesis of triterpenoid saponins is the cyclization of 2,3-oxidosqualene, a common intermediate in the biosynthesis of terpenoids that marks both a branching point for phytosterols and triterpenoid biosyntheses [PMID 11510484] and primary (sterols) and secondary (triterpenoids) metabolism [PMID 9746369]. The reaction is carried out by a specific oxidosqualene cyclase (OSC), i.e. β-amyrin synthase (bAS) that catalyzes the formation of β-amyrin and is inducible upon treatment with methyljasmonate [PMID 12721381]. β-amyrin is the central compound that represents another branch point in the saponin biosynthesis and can be converted into at least five different triterpenoid aglycones in legumes [PMID 12492844].The cyclization of 2,3-oxidosqualene can generate more than 80 different skeleton types leading to tetra- and pentacyclic compounds via multiple (8-10) asymmetric centres in one single enzymatic step [PMID 14751299]. That clearly indicates the high stereospecificity of the enzyme involved in a series of intermediate reactions which mechanism has been thoroughly investigated [PMID 9746369]. The further decoration of β-amyrin towards the synthesis of soyasaponins involves hydroxylation and glycosylation reactions. In analogy to a series of similar oxidative reactions involved in the biosynthesis of brassinosteroids (brassinosteroid biosynthesis I, brassinosteroid biosynthesis II) the involvement of cytochrome P450 dependent monooxygenases have been expected for the formation of soysaponin [PMID 12644640] [PMID 14751299]. Just recently the characterization of a 24-hydroxylase being able to hydroxylate both β-amyrin to form olean-12-ene-3beta,24-diol and sophoradiol to generate soyasapogenol B has been reported [PMID 16478469]. The other steps of the pathway (C-22-hydroxylation) leading to soyasapogenol and/or relevant intermediates are also anticipated to be carried out by cytochrome P450's. The remaining reaction of the pathway concerns the attachment of glucuronic acid to the sapogenin leading to the formation of soyasapogenol B-3-O-β-glucuronide, the first step in a series of glycosylations that have not yet been experimentally distinguished. The catalyzing enzyme UDP-glucuronic acid:soyasapogenol glucuronosyltransferase (UGASGT) has been isolated from Glycine max and remains so far the only characterized glycosylation enzyme in the saponin biosynthesis [PMID 12172845].

Reactions in order:
1. (3S)-2,3-epoxy-2,3-dihydrosqualene => β-amyrin (EC 5.4.99.39; RXN-7570)
   enzyme: beta-amyrin synthase, encoded by LUS10019673.G, LUS10019674.G, LUS10013546.G, LUS10016439.G, LUS10016441.G, LUS10016438.G, LUS10016440.G, LUS10016442.G, LUS10033355.G
2. β-amyrin + a reduced two electron carrier + dioxygen => 24-hydroxy-β-amyrin + an oxidized electron carrier + H2O (EC 1.14.99.43; RXN-8082)
   no enzyme is linked to this step in the database
3. H+ + 24-hydroxy-β-amyrin + NADPH + dioxygen => soyasapogenol B + NADP+ + H2O (EC 1.14.13; RXN-8085)
   no enzyme is linked to this step in the database
4. H+ + β-amyrin + NADPH + dioxygen => sophoradiol + NADP+ + H2O (EC 1.14.13; RXN-8083)
   no enzyme is linked to this step in the database
   follows step 1
5. sophoradiol + a reduced two electron carrier + dioxygen => soyasapogenol B + an oxidized electron carrier + H2O (EC 1.14.99.43; RXN-8084)
   no enzyme is linked to this step in the database
6. UDP-α-D-glucuronate + soyasapogenol B => H+ + UDP + soyasapogenol B-3-O-β-glucuronide (EC 2.4.1.262; RXN-8086)
   no enzyme is linked to this step in the database
   follows step 3
7. UDP-α-D-galactose + soyasapogenol B-3-O-β-glucuronide => H+ + UDP + soyasaponin III (EC 2.4.1.272; RXN-12319)
   no enzyme is linked to this step in the database
8. UDP-β-L-rhamnose + soyasaponin III => H+ + UDP + soyasaponin I (EC 2.4.1.273; RXN-12320)
   enzyme: soyasaponin III rhamnosyltransferase, encoded by LUS10042242.G, LUS10042241.G, LUS10025711.G, LUS10035951.G, LUS10026410.G, LUS10026411.G, LUS10026412.G, LUS10027850.G, LUS10012726.G

Genes (18): LUS10019673.G, LUS10019674.G, LUS10013546.G, LUS10016439.G, LUS10016441.G, LUS10016438.G, LUS10016440.G, LUS10016442.G, LUS10033355.G, LUS10042242.G, LUS10042241.G, LUS10025711.G, LUS10035951.G, LUS10026410.G, LUS10026411.G, LUS10026412.G, LUS10027850.G, LUS10012726.G
